Tetrahydrofolate biosynthesis in Confluentibacter flavum

Class: Cofactor biosynthesis. Proteins placed by automatic annotation (unreviewed entries).

Sub-pathway: 2-amino-4-hydroxy-6-hydroxymethyl-7,8-dihydropteridine diphosphate from 7,8-dihydroneopterin triphosphate
Step 3 of 4: dihydroneopterin aldolase (EC 4.1.2.25). Genes: folB (CSW08_06880, A0A2N3HLK8)
  7,8-dihydroneopterin = 6-hydroxymethyl-7,8-dihydropterin + glycolaldehyde [RHEA:10540]

Sub-pathway: 7,8-dihydrofolate from 2-amino-4-hydroxy-6-hydroxymethyl-7,8-dihydropteridine diphosphate and 4-aminobenzoate
Step 1 of 2: dihydropteroate synthase (EC 2.5.1.15). Genes: folP (CSW08_04740, A0A2N3HM67)
  (7,8-dihydropterin-6-yl)methyl diphosphate + 4-aminobenzoate = 7,8-dihydropteroate + diphosphate [RHEA:19949]

Not placed at a step:
Other members. Genes: CSW08_17165 (A0A2N3HFH1), folK (CSW08_16995, A0A2N3HG98)
